Organism: Vigna angularis

Inferred computationally, by protein orthology, from the curated rice pathway; names of forms and residue numbers follow that pathway's proteins.

Steps:

Step 1. coumarinic acid-beta-D-glucoside+H2O->coumarinate+beta-D-glucose
Reaction: coumarinic acid-beta-D-glucoside + H2O → coumarinate + beta-D-glucose
Compartment: cytosol
Catalyst: LOC108346114, beta-glucosidase activity (EC 3.2.1.21)
Where:
  coumarinic acid-beta-D-glucoside = 2-(beta-D-glucosyloxy)-cis-cinnamic acid
  coumarinate = 2-(beta-D-glucosyloxy)-cis-cinnamate
  beta-D-glucose = D-glucopyranose

Participating genes (1): LOC108346114

Pathway: Coumarin biosynthesis (via 2-coumarate)
Plant Reactome R-VAN-1119284; GO: coumarin biosynthetic process (GO:0009805)

Part of: Secondary metabolism